MapMan bin: Nucleotide metabolism > purines > salvage pathway
Species: Solanum lycopersicum
Database: MapMan bin assignment (MapMan store resource 539)
Identifier: 6.1.3
Parent bin: Nucleotide metabolism > purines
Child terms with annotated genes: Nucleotide metabolism > purines > salvage pathway > adenine phosphoribosyltransferase (APT) (2); Nucleotide metabolism > purines > salvage pathway > hypoxanthine/guanine phosphoribosyltransferase (HPRT) (1); Nucleotide metabolism > purines > salvage pathway > adenosine kinase (ADK) (2)

Nucleotide metabolism > purines > salvage pathway > adenine phosphoribosyltransferase (APT) (2):
- Solyc04g077970
- LOC101248507 (adenine phosphoribosyltransferase 4)

Nucleotide metabolism > purines > salvage pathway > hypoxanthine/guanine phosphoribosyltransferase (HPRT) (1):
LOC101262298

Nucleotide metabolism > purines > salvage pathway > adenosine kinase (ADK) (2):
LOC101244800 LOC101251530
